Target: GSG1L
Organism: Homo sapiens
Evidence: text mining, prediction, high-throughput screens or automatic expansion of pathway diagrams; not curated as such by hand
Identifier: Q6UXU4
Protein name: Germ cell-specific gene 1-like protein

Text-mined or predicted regulation:
1. Transcription factors without a cited paper, each regulates transcription of GSG1L: CEBPA [HOCOMOCO, PAZAR, DoRothEA confidence C]; CTCF, EGR1, ESR1, ETS1, FOS, FOXA1, FOXP1, GATA3, MITF, SOX2, STAT1, TFAP2C, TP53 [PAZAR, DoRothEA confidence D]; NFYB [ReMap, DoRothEA confidence D]

Intercellular roles and location: cell surface, plasma membrane, transmembrane